EMBL GEMs Salinicoccus albus DSM 19776 YIM Y21: Arginine and proline metabolism
Organism: Salinicoccus albus DSM 19776 YIM Y21
21 reactions and 23 genes.
The model file names no subsystems; reactions are grouped by the subsystem or pathway that their identifiers have in BiGG, VMH, KEGG or MetaCyc, so a group may be only a fragment of its pathway.

1. Aminopeptidase (pro-gly) (AMPTASEPG)
   H2O + L-Prolinylglycine -> Glycine + L-Proline  (cytosol)
   Genes: WP_020007823.1 or WP_020008377.1

2. Proline dehydrogenase (PROD2), EC 1.5.99.8
   FAD + L-Proline -> 1-Pyrroline-5-carboxylate + FADH2 + H+  (cytosol)
   Genes: WP_020007450.1

3. 1-pyrroline-5-carboxylate dehydrogenase (P5CD), EC 1.5.1.12
   1-Pyrroline-5-carboxylate + 2 H2O + NAD+ -> L-Glutamate + H+ + NADH  (cytosol)
   Genes: WP_020007114.1

4. Glutamate 5-kinase (GLU5K), EC 2.7.2.11
   ATP + L-Glutamate -> ADP + L-Glutamate 5-phosphate  (cytosol)
   Genes: WP_020006767.1

5. Glutamate-5-semialdehyde dehydrogenase (G5SD), EC 1.2.1.41
   L-Glutamate 5-phosphate + H+ + NADPH -> L-Glutamate 5-semialdehyde + NADP+ + Phosphate  (cytosol)
   Genes: WP_020006768.1

6. L-glutamate 5-semialdehyde dehydratase (spontaneous) (G5SADs)
   L-Glutamate 5-semialdehyde -> 1-Pyrroline-5-carboxylate + H+ + H2O  (cytosol)
   Genes: none (spontaneous)

7. Pyrroline-5-carboxylate reductase (P5CR), EC 1.5.1.2
   1-Pyrroline-5-carboxylate + 2 H+ + NADPH -> NADP+ + L-Proline  (cytosol)
   Genes: WP_020006735.1

8. Carbamoyl-phosphate synthase (glutamine-hydrolysing) (CBPS), EC 6.3.5.5
   2 ATP + L-Glutamine + H2O + Bicarbonate -> 2 ADP + Carbamoyl phosphate + L-Glutamate + 2 H+ + Phosphate  (cytosol)
   Genes: WP_020008713.1 and WP_020008714.1

9. Ornithine carbamoyltransferase (OCBT), EC 2.1.3.3
   Carbamoyl phosphate + Ornithine <-> L-Citrulline + H+ + Phosphate  (cytosol)
   Genes: WP_026366265.1

10. Argininosuccinate synthase (ARGSS), EC 6.3.4.5
   L-Aspartate + ATP + L-Citrulline -> AMP + N(omega)-(L-Arginino)succinate + H+ + Diphosphate  (cytosol)
   Genes: WP_020008419.1

11. Argininosuccinate lyase (ARGSL), EC 4.3.2.1
   N(omega)-(L-Arginino)succinate <-> L-Arginine + Fumarate  (cytosol)
   Genes: WP_020008418.1

12. Arginine decarboxylase (ARGDC), EC 4.1.1.19
   L-Arginine + H+ -> Agmatine + CO2  (cytosol)
   Genes: WP_020006524.1

13. Agmatinase (AGMT), EC 3.5.3.11
   Agmatine + H2O -> Putrescine + Urea  (cytosol)
   Genes: WP_020006411.1 or WP_020007271.1

14. Putrescine Transaminase (PTRCTA), EC 2.6.1.82
   2-Oxoglutarate + Putrescine -> 4-Aminobutanal + L-Glutamate  (cytosol)

15. Aminobutyraldehyde dehydrogenase (ABUTD), EC 1.2.1.3
   4-Aminobutanal + H2O + NAD+ -> 4-Aminobutanoate + 2 H+ + NADH  (cytosol)
   Genes: WP_020007719.1

16. 4-aminobutyrate transaminase (ABTA), EC 2.6.1.19
   4-Aminobutanoate + 2-Oxoglutarate -> L-Glutamate + Succinic semialdehyde  (cytosol)
   Genes: WP_020008231.1

17. Succinate-semialdehyde dehydrogenase (NAD) (SSALx), EC 1.2.1.24
   H2O + NAD+ + Succinic semialdehyde -> 2 H+ + NADH + Succinate  (cytosol)
   Genes: WP_020008074.1

18. Succinate-semialdehyde dehydrogenase (NADP) (SSALy), EC 1.2.1.79
   H2O + NADP+ + Succinic semialdehyde -> 2 H+ + NADPH + Succinate  (cytosol)
   Genes: WP_020006538.1 or WP_020008566.1

19. Ornithine cyclodeaminase (ORNCD), EC 4.3.1.12
   Ornithine -> Ammonium + L-Proline  (cytosol)
   Genes: WP_020008140.1 or WP_020008594.1

20. Ornithine Decarboxylase (ORNDC), EC 4.1.1.17
   H+ + Ornithine -> CO2 + Putrescine  (cytosol)
   Genes: WP_020006524.1

21. Ornithine transaminase (ORNTA), EC 2.6.1.13
   2-Oxoglutarate + Ornithine -> L-Glutamate + L-Glutamate 5-semialdehyde  (cytosol)
   Genes: WP_026366338.1

Genes: WP_020008231.1, WP_020007719.1, WP_020006411.1, WP_020007271.1, WP_020007823.1, WP_020008377.1, WP_020006524.1, WP_020008418.1, WP_020008419.1, WP_020008713.1, WP_020008714.1, WP_020006768.1, WP_020006767.1, WP_026366265.1, WP_020008140.1, WP_020008594.1, WP_026366338.1, WP_020007114.1, WP_020006735.1, WP_020007450.1, WP_020008074.1, WP_020006538.1, WP_020008566.1